MapMan bin: Cellular respiration > oxidative phosphorylation > ATP synthase complex > membrane MF0 subcomplex > subunit g
Species: Panicum hallii
Database: MapMan bin assignment (PLAZA 5.0)
Identifier: 2.4.6.1.5
Parent bin: Cellular respiration > oxidative phosphorylation > ATP synthase complex > membrane MF0 subcomplex

Genes assigned to this bin (3):
- Pahal.5G178500
- Pahal.5G256000
- Pahal.3G201500
